Pathway: Nicotinate and nicotinamide metabolism - Marinobacter similis
KEGG pathway msx00760
Organism: Marinobacter similis (Prokaryotes > Bacteria > other Gammaproteobacteria > Marinobacter)
Genes are placed on KEGG's reference pathway by orthology. The organism may not use every step.
Class: Metabolism > Metabolism of cofactors and vitamins

Reactions:
Maleic acid <=> Fumarate (R01087, EC 5.2.1.1). Catalysed by maleate isomerase: AU14_10535.
Nicotinate D-ribonucleotide <=> Deamino-NAD+. ATP + Nicotinate D-ribonucleotide <=> Diphosphate + Deamino-NAD+ (R03005, EC 2.7.7.18). Catalysed by nicotinate-nucleotide adenylyltransferase: AU14_08955.
Succinate semialdehyde => Succinate. Succinate semialdehyde + NAD+ + H2O <=> Succinate + NADH + H+ (R00713, EC 1.2.1.16). Catalysed by succinate-semialdehyde dehydrogenase / glutarate-semialdehyde dehydrogenase: gabD (AU14_07910).
Succinate semialdehyde => Succinate. Succinate semialdehyde + NADP+ + H2O <=> Succinate + NADPH + H+ (R00714, EC 1.2.1.16, 1.2.1.79). Catalysed by succinate-semialdehyde dehydrogenase / glutarate-semialdehyde dehydrogenase: gabD.
Nicotinate D-ribonucleotide => Nicotinate D-ribonucleoside. Nicotinate D-ribonucleotide + H2O <=> Nicotinate D-ribonucleoside + Orthophosphate (R03346, EC 3.1.3.5). Catalysed by 5'/3'-nucleotidase: AU14_16185, surE (AU14_17135).
Deamino-NAD+ => Nicotinate D-ribonucleotide. Deamino-NAD+ + H2O <=> AMP + Nicotinate D-ribonucleotide (R03004, EC 3.6.1.9). Catalysed by nucleoside triphosphate diphosphatase: AU14_09620.
NAD+ => Nicotinamide D-ribonucleotide. NAD+ + H2O <=> AMP + Nicotinamide D-ribonucleotide (R00103, EC 3.6.1.9). Catalysed by nucleoside triphosphate diphosphatase: AU14_09620.
Nicotinamide D-ribonucleotide <=> NAD+. ATP + Nicotinamide D-ribonucleotide <=> Diphosphate + NAD+ (R00137, EC 2.7.7.18). Catalysed by nicotinate-nucleotide adenylyltransferase: AU14_08955.
NAD+ => NADP+. ATP + NAD+ <=> ADP + NADP+ (R00104, EC 2.7.1.23). Catalysed by NAD+ kinase: ppnK (AU14_16415).
NAD+ <=> NADP+. NADPH + NAD+ <=> NADP+ + NADH (R00112, EC 1.6.1.1). Catalysed by NAD(P) transhydrogenase: AU14_14875.
NAD+ => Nicotinamide. NAD+ + Histone N6-acetyl-L-lysine + H2O <=> Nicotinamide + Histone-L-lysine + O-Acetyl-ADP-ribose + H+ (R10633, EC 2.3.1.286). Catalysed by NAD-dependent protein deacetylase/lipoamidase: AU14_06470.
NAD+ => Nicotinamide. NAD+ + Protein N6-acetyl-L-lysine + H2O <=> Nicotinamide + Protein lysine + O-Acetyl-ADP-ribose + H+ (R10634, EC 2.3.1.286). Catalysed by NAD-dependent protein deacetylase/lipoamidase: AU14_06470.
NAD+ <=> NADP+. NADPH + NAD+ + H+ <=> NADP+ + NADH + H+ (R13176, EC 7.1.1.1). Catalysed by proton-translocating NAD(P)+ transhydrogenase subunit alpha: pntA (AU14_17950).
Nicotinamide D-ribonucleotide => Nicotinate D-ribonucleotide. Nicotinamide D-ribonucleotide + H2O <=> Nicotinate D-ribonucleotide + Ammonia (R02322, EC 3.5.1.42). Catalysed by nicotinamide-nucleotide amidase: AU14_16350.
Nicotinamide D-ribonucleotide => Nicotinamide-beta-riboside. Nicotinamide D-ribonucleotide + H2O <=> Nicotinamide-beta-riboside + Orthophosphate (R02323, EC 3.1.3.5). Catalysed by 5'/3'-nucleotidase: AU14_16185, surE.
